Coenzyme A biosynthesis in Marinobacter maroccanus

Class: Cofactor biosynthesis. Proteins placed by automatic annotation (unreviewed entries).

Sub-pathway: CoA from (R)-pantothenate
Step 1 of 5: pantothenate kinase (EC 2.7.1.33). Genes: coaX (KEHDKFFH_13280, A0A2S5Z8J6)
  (R)-pantothenate + ATP = (R)-4'-phosphopantothenate + ADP + H(+) [RHEA:16373]
Step 3 of 5: phosphopantothenoylcysteine decarboxylase (EC 4.1.1.36); phosphopantothenate--cysteine ligase (CTP) (EC 6.3.2.5). Genes: coaBC (KEHDKFFH_14810, A0A2S5Z872)
  N-[(R)-4-phosphopantothenoyl]-L-cysteine + H(+) = (R)-4'-phosphopantetheine + CO2 [RHEA:16793]
  (R)-4'-phosphopantothenate + L-cysteine + CTP = N-[(R)-4-phosphopantothenoyl]-L-cysteine + CMP + diphosphate + H(+) [RHEA:19397]
Step 4 of 5: pantetheine-phosphate adenylyltransferase (EC 2.7.7.3). Genes: coaD (KEHDKFFH_14870, A0A2S5Z880)
  (R)-4'-phosphopantetheine + ATP + H(+) = 3'-dephospho-CoA + diphosphate [RHEA:19801]
Step 5 of 5: dephospho-CoA kinase (EC 2.7.1.24). Genes: coaE (KEHDKFFH_01335, A0A2S5ZFM6)
  3'-dephospho-CoA + ATP = ADP + CoA + H(+) [RHEA:18245]
